Organism: Homo sapiens
Evidence: text mining, prediction, high-throughput screens or automatic expansion of pathway diagrams; not curated as such by hand

Text-mined or predicted regulation:
1. E2F1 (Transcription factor E2F1) induces transcription of [this gene product] [TFactS, DoRothEA confidence D; PMID 19657746]
2. Transcription factors without a cited paper, each regulates transcription of [this gene product]: CTCF, EGR1, ETS1, FOXA1, SPI1, STAT1 [PAZAR, DoRothEA confidence D]

Target: ATG12
Identifier: O94817
Protein name: Ubiquitin-like protein ATG12